Pathway: Hippo signaling pathway - Macrotis lagotis (bilby)
KEGG pathway mlao04390
Organism: Macrotis lagotis (bilby) (Eukaryotes > Animals > Mammals > other Metatheria)
Projected from a reference pathway through KEGG orthologs, so not all of it need apply to this organism.
Only part of this genome's gene assignments is listed here.
Class: Environmental Information Processing > Signal transduction

Hippo signaling is an evolutionarily conserved signaling pathway that controls organ size from flies to humans. In humans and mice, the pathway consists of the MST1 and MST2 kinases, their cofactor Salvador and LATS1 and LATS2. In response to high cell densities, activated LATS1/2 phosphorylates the transcriptional coactivators YAP and TAZ, promoting its cytoplasmic localization, leading to cell apoptosis and restricting organ size overgrowth. When the Hippo pathway is inactivated at low cell density, YAP/TAZ translocates into the nucleus to bind to the transcription enhancer factor (TEAD/TEF) family of transcriptional factors to promote cell growth and proliferation. YAP/TAZ also interacts with other transcriptional factors or signaling molecules, by which Hippo pathway-mediated processes are interconnected with those of other key signaling cascades, such as those mediated by TGF-beta and Wnt growth factors.

Interactions and regulation (reference wiring, genes placed by orthology):
  Key: -> activation, -| inhibition, => induced expression, =| repressed expression, --- binding, -+- dissociation, ..> indirect effect, -/- lost interaction, ... state change.
  CRB2/CRB1 --- CRB2/CRB1
  CDH1 --- CDH1
  PARD3 --- PARD6A/PARD6G/PARD6B
  PARD6A/PARD6G/PARD6B --- PRKCZ/PRKCI
  PATJ --- PALS1
  PALS1 --- AMOT
  AMOT --- YAP1/WWTR1
  WTIP/AJUBA -| SAV1; LATS1/LATS2
  LATS1/LATS2 -| YAP1/WWTR1 (phosphorylation)
  the complex of LLGL1/LLGL2 + SCRIB + DLG1 group (DLG1, DLG4, DLG5, 141508420 [DLG2]) -| YAP1/WWTR1 (indirect effect)
  FBXW11/BTRC -| YAP1/WWTR1
  CSNK1D/CSNK1E -| YAP1/WWTR1
  the complex of YAP1/WWTR1 + TP73 => BBC3
  the complex of YAP1/WWTR1 + TEAD4/TEAD1 => CCN2
  TGFB1/TGFB3/141513148 [TGFB2] -> TGFBR1/TGFBR2
  TGFBR1/TGFBR2 -> SMAD2/SMAD3 (phosphorylation)
  SMAD2/SMAD3 -> BMPR1A/BMPR1B/BMPR2; SMAD1 (phosphorylation)
  SMAD2/SMAD3 --- SMAD4
  BMPR1A/BMPR1B/BMPR2 -> SMAD1 (phosphorylation)
  SMAD1 --- SMAD4
  YAP1 -| TGFBR1/TGFBR2; SMAD2/SMAD3
  PPP2CA group (PPP2CA, PPP2CB, PPP2R1B, PPP2R2A, PPP2R2B, PPP2R2C, PPP2R2D, 141509713 [PPP2R1]) -> YAP1/WWTR1 (dephosphorylation)
  the complex of PPP1CC group (PPP1CC, PPP1CB, PPP1CA, 141515072 [PPP1C]) + TP53BP2 -> YAP1/WWTR1 (dephosphorylation)
  YAP1/WWTR1 => AFP; ITGB2; FGF1
  the complex of SMAD4 + YAP1/WWTR1 + SMAD2/SMAD3 => SERPINE1; CCN2
  BMP2 group (BMP2, BMP4, BMP5, BMP6, GDF5, GDF6, AMH, 141519912 [BMP2], 141508742 [BMP8]) -> BMPR1A/BMPR1B/BMPR2
  WNT1 group (WNT1, WNT2B, WNT2, WNT4, WNT5B, WNT6, WNT7A, WNT9A, WNT9B, WNT10A, WNT10B, WNT11) -> FZD2 group (FZD2, FZD3, FZD4, FZD5, FZD8, FZD6, FZD9, FZD10, 141494042 [FZD1_7], 141494043 [FZD1_7])
  FZD2 group -> DVL3/DVL1/DVL2
  the complex of CSNK1D/CSNK1E + DVL3/DVL1/DVL2 -| GSK3B
  GSK3B -| the complex of CTNNB1 + APC/APC2 + AXIN1/AXIN2 (phosphorylation)
  the complex of WWTR1 + YWHAB group (YWHAB, YWHAE, YWHAG, YWHAH, 141509542 [YWHAB_Q_Z]) -| CSNK1D/CSNK1E
  CTNNB1 -> TCF7/TCF7L2/LEF1
  the complex of SMAD1 + SMAD4 + YAP1 => ID1; ID2
  the complex of TCF7/TCF7L2/LEF1 + TEAD4/TEAD1 + YAP1 => AXIN1/AXIN2; NKD2/NKD1; MYC; CCND1/CCND2/CCND3; SOX2; SNAI2
  CTNNA2 -> YWHAB group
  YWHAB group --- YAP1/WWTR1

Genes:
  WNT2B (141488405): wingless-type MMTV integration site family, member 2 [K00182]
  WNT2 (141493855): wingless-type MMTV integration site family, member 2 [K00182]
  WNT4 (141509017): wingless-type MMTV integration site family, member 4 [K00408]
  WNT5B (141493523): wingless-type MMTV integration site family, member 5 [K00444]
  WNT6 (141491690): wingless-type MMTV integration site family, member 6 [K00445]
  WNT7A (141496147): wingless-type MMTV integration site family, member 7 [K00572]
  WNT9A (141495904): wingless-type MMTV integration site family, member 9 [K01064]
  WNT9B (141511394): wingless-type MMTV integration site family, member 9 [K01064]
  WNT10A (141491689): wingless-type MMTV integration site family, member 10 [K01357]
  WNT10B (141511645): wingless-type MMTV integration site family, member 10 [K01357]
  WNT11 (141508368): wingless-type MMTV integration site family, member 11 [K01384]
  APC (141497764): adenomatosis polyposis coli protein [K02085]
  APC2 (141500966): adenomatosis polyposis coli protein [K02085]
  CTNNB1 (141494556): catenin beta 1 [K02105]
  AXIN1 (141495552): axin 1 [K02157]
  FZD2 (141513960): frizzled 2 [K02235]
  FZD3 (141504286): frizzled 3 [K02329]
  DVL3 (141489030): segment polarity protein dishevelled [K02353]
  DVL1 (141509313): segment polarity protein dishevelled [K02353]
  DVL2 (141514538): segment polarity protein dishevelled [K02353]
  FZD4 (141508439): frizzled 4 [K02354]
  FZD5 (141491011): frizzled 5/8 [K02375]
  FZD8 (141492647): frizzled 5/8 [K02375]
  FZD6 (141497994): frizzled 6 [K02376]
  141494042: LOW QUALITY PROTEIN: frizzled-1-like [K02432]
  141494043: LOW QUALITY PROTEIN: frizzled-1-like [K02432]
  TCF7 (141506624): transcription factor 7 [K02620]
  FZD9 (141488937): frizzled 9/10 [K02842]
  FZD10 (141497755): frizzled 9/10 [K02842]
  GSK3B (141507171): glycogen synthase kinase 3 beta [K03083; EC 2.7.11.26]
  WNT1 (141511644): wingless-type MMTV integration site family, member 1 [K03209]
  NKD2 (141501267): naked cuticle [K03213]
  NKD1 (141505485): naked cuticle [K03213]
  FBXW11 (141506027): F-box and WD-40 domain protein 1/11 [K03362]
  BTRC (141521370): F-box and WD-40 domain protein 1/11 [K03362]
  PPP2R1B (141508235): serine/threonine-protein phosphatase 2A regulatory subunit A [K03456]
  141509713: serine/threonine-protein phosphatase 2A regulatory subunit A [K03456]
  SERPINE1 (141514494): plasminogen activator inhibitor 1 [K03982]
  PARD3 (141492638): partitioning defective protein 3 [K04237]
  PPP2R2A (141494054): serine/threonine-protein phosphatase 2A regulatory subunit B [K04354]
  PPP2R2B (141506162): serine/threonine-protein phosphatase 2A regulatory subunit B [K04354]
  PPP2R2C (141518102): serine/threonine-protein phosphatase 2A regulatory subunit B [K04354]
  PPP2R2D (141520556): serine/threonine-protein phosphatase 2A regulatory subunit B [K04354]
  MYC (141498733): Myc proto-oncogene protein [K04377]
  PPP2CA (141506626): serine/threonine-protein phosphatase 2A catalytic subunit [K04382; EC 3.1.3.16]
  PPP2CB (141517349): serine/threonine-protein phosphatase 2A catalytic subunit [K04382; EC 3.1.3.16]
  AXIN2 (141514173): axin 2 [K04385]
  TGFBR2 (141494458): TGF-beta receptor type-2 [K04388; EC 2.7.11.30]
  TCF7L2 (141521273): transcription factor 7-like 2 [K04491]
  LEF1 (141517576): lymphoid enhancer-binding factor 1 [K04492]
  SMAD2 (141499713): mothers against decapentaplegic homolog 2 [K04500]
  SMAD4 (141501388): mothers against decapentaplegic homolog 4 [K04501]
  CCND1 (141518657): G1/S-specific cyclin-D1 [K04503]
  BMP4 (141519019): bone morphogenetic protein 4 [K04662]
  BMP5 (141523779): bone morphogenetic protein 5 [K04663]
  GDF5 (141505842): growth differentiation factor 5 [K04664]
  AMH (141501001): anti-mullerian hormone [K04665]
  BMPR2 (141491057): bone morphogenetic protein receptor type-2 [K04671; EC 2.7.11.30]
  BMPR1A (141520753): bone morphogenetic protein receptor type-1A [K04673; EC 2.7.11.30]
  TGFBR1 (141495426): TGF-beta receptor type-1 [K04674; EC 2.7.11.30]
  SMAD1 (141517819): mothers against decapentaplegic homolog 1 [K04676]
  ID1 (141517635): DNA-binding protein inhibitor ID1 [K04680]
  CDH1 (141497797): cadherin 1, type 1, E-cadherin [K05689]
  CTNNA2 (141495083): catenin alpha [K05691]
  SNAI2 (141497974): snail 2 [K05706]
  PRKCI (141490715): atypical protein kinase C iota type [K06069; EC 2.7.11.13]
  PALS1 (141522561): MAGUK p55 subfamily member 5 [K06091]
  PATJ (141512389): InaD-like protein [K06092]
  PARD6A (141499626): partitioning defective protein 6 [K06093]
  PARD6G (141501253): partitioning defective protein 6 [K06093]
  PARD6B (141504879): partitioning defective protein 6 [K06093]
  LLGL1 (141502742): lethal(2) giant larvae protein [K06094]
  LLGL2 (141514086): lethal(2) giant larvae protein [K06094]
  PPP1CC (141501573): serine/threonine-protein phosphatase PP1 catalytic subunit [K06269; EC 3.1.3.16]
  PPP1CB (141504658): serine/threonine-protein phosphatase PP1 catalytic subunit [K06269; EC 3.1.3.16]
  141515072: serine/threonine-protein phosphatase PP1 catalytic subunit [K06269; EC 3.1.3.16]
  PPP1CA (141518690): serine/threonine-protein phosphatase PP1 catalytic subunit [K06269; EC 3.1.3.16]
  ITGB2 (141489170): integrin beta 2 [K06464]
  YWHAE (141488798): 14-3-3 protein epsilon [K06630]
  MOB1A (141493857): MOB kinase activator 1 [K06685]
  MOB1B (141517433): MOB kinase activator 1 [K06685]
  CCN2 (141487964): connective tissue growth factor (insulin-like growth factor-binding protein 8) [K06827]
  LATS1 (141488077): serine/threonine-protein kinase LATS1/2 [K08791; EC 2.7.11.1]
  LATS2 (141507996): serine/threonine-protein kinase LATS1/2 [K08791; EC 2.7.11.1]
  CSNK1D (141514210): casein kinase 1, delta [K08959; EC 2.7.11.1]
  CSNK1E (141515400): casein kinase 1, epsilon [K08960; EC 2.7.11.1]
  TEAD4 (141494260): transcriptional enhancer factor [K09448]
  TEAD1 (141518368): transcriptional enhancer factor [K09448]
  RASSF1 (141496020): Ras association domain-containing protein 1 [K09850]
  RASSF6 (141517447): Ras association domain-containing protein 6 [K09854]
  BBC3 (141509557): Bcl-2-binding component 3 [K10132]
  TP73 (141509257): tumor protein p73 [K10148]
  CCND2 (141493377): G1/S-specific cyclin-D2 [K10151]
  CCND3 (141523609): G1/S-specific cyclin-D3 [K10152]
  DLG4 (141514535): discs large protein 4 [K11828]
  141508420: discs large protein 2 [K12075]
  DLG1 (141490551): disks large protein 1 [K12076]
  TGFB1 (141508584): transforming growth factor beta-1 [K13375]
  141513148: transforming growth factor beta-2 [K13376]
  TGFB3 (141522890): transforming growth factor beta-3 [K13377]
  BMPR1B (141517234): bone morphogenetic protein receptor type-1B [K13578; EC 2.7.11.30]
  AFP (141517445): alpha-fetoprotein [K16144]
  SCRIB (141500174): protein scribble [K16175]
  YWHAB (141504812): 14-3-3 protein beta/alpha [K16197]
  141509542: 14-3-3 protein theta-like [K16197]
  YWHAG (141488953): 14-3-3 protein gamma/eta [K16198]
  YWHAH (141501958): 14-3-3 protein gamma/eta [K16198]
  BMP6 (141503060): bone morphogenetic protein 6 [K16620]
  141508742: bone morphogenetic protein 8 [K16622]
  CRB2 (141497015): protein crumbs [K16681]
  CRB1 (141511919): protein crumbs [K16681]
  WTIP (141505579): LIM domain-containing protein [K16682]
  AJUBA (141521896): LIM domain-containing protein [K16682]
  141488891: merlin [K16684]
  NF2 (141501883): merlin [K16684]
  WWC1 (141506051): protein KIBRA [K16685]
  SAV1 (141522507): scaffold protein salvador [K16686]
  YAP1 (141508173): transcriptional coactivator YAP1 [K16687]
  SOX2 (141491623): transcription factor SOX2 (SOX group B) [K16796]
  AMOT (141502938): angiomotin [K16819]
  WWTR1 (141490804): WW domain-containing transcription regulator protein 1 [K16820]
  FRMD1 (141488195): FERM domain-containing protein 1 [K16821]
  FRMD6 (141506522): FERM domain-containing protein 6 [K16822]
  TP53BP2 (141513182): apoptosis-stimulating of p53 protein 2 [K16823]
  ID2 (141504547): DNA-binding protein inhibitor ID2 [K17693]
  FGF1 (141506185): fibroblast growth factor 1 [K18496]
  PRKCZ (141509284): atypical protein kinase C zeta type [K18952; EC 2.7.11.13]
  GDF6 (141502356): growth differentiation factor 6 [K20012]
  BMP2 (141504458): bone morphogenetic protein 2 [K21283]
  141519912: bone morphogenetic protein 2 [K21283]
  SMAD3 (141521673): mothers against decapentaplegic homolog 3 [K23605]
  DLG5 (141520946): discs large protein 5 [K24050]
